L-proline biosynthesis in Desulfurobacterium atlanticum

Class: Amino-acid biosynthesis. Proteins placed by automatic annotation (unreviewed entries).

Sub-pathway: L-glutamate 5-semialdehyde from L-glutamate
Step 1 of 2: glutamate 5-kinase (EC 2.7.2.11). Genes: proB (SAMN06265340_10862, A0A238ZFJ3)
  L-glutamate + ATP = L-glutamyl 5-phosphate + ADP [RHEA:14877]
Step 2 of 2: glutamate-5-semialdehyde dehydrogenase (EC 1.2.1.41). Genes: proA (SAMN06265340_11423, A0A239A275)
  L-glutamate 5-semialdehyde + phosphate + NADP(+) = L-glutamyl 5-phosphate + NADPH + H(+) [RHEA:19541]

Sub-pathway: L-proline from L-glutamate 5-semialdehyde
Step 1 of 1: pyrroline-5-carboxylate reductase (EC 1.5.1.2). Genes: proC (SAMN06265340_10267, A0A238Y500)
  L-proline + NAD(+) = (S)-1-pyrroline-5-carboxylate + NADH + 2 H(+) [RHEA:14105]
  L-proline + NADP(+) = (S)-1-pyrroline-5-carboxylate + NADPH + 2 H(+) [RHEA:14109]
